Organism: Mus musculus (translated from human by orthology)

Regulation collected from pathway and interaction resources:
1. Signalling regulators without a cited paper, each activates [this gene product]: Tgfb1 [Wang]
2. Ar (Androgen receptor) regulates transcription of [this gene product] [HTRIdb; PMID 20610535]

Target: Adamts16
Identifier: Q69Z28
Protein name: A disintegrin and metalloproteinase with thrombospondin motifs 16